Organism: Mizuhopecten yessoensis. Proteins placed by automatic annotation (unreviewed entries).

Member: 3-hydroxyacyl-[acyl-carrier-protein] dehydratase (EC 4.2.1.59); 3-oxoacyl-[acyl-carrier-protein] reductase (EC 1.1.1.100); beta-ketoacyl-[acyl-carrier-protein] synthase I (EC 2.3.1.41); enoyl-[acyl-carrier-protein] reductase (NADPH, Re-specific) (EC 1.3.1.39); enoyl-[acyl-carrier-protein] reductase (EC 1.3.1.104); oleoyl-[acyl-carrier-protein] hydrolase (EC 3.1.2.14); [acyl-carrier-protein] S-acetyltransferase (EC 2.3.1.38). Genes: KP79_PYT05632 (A0A210QSY4)
  a (3R)-hydroxyacyl-[ACP] = a (2E)-enoyl-[ACP] + H2O [RHEA:13097]
  (3R)-hydroxydecanoyl-[ACP] = (2E)-decenoyl-[ACP] + H2O [RHEA:41860]
  a (3R)-hydroxyacyl-[ACP] + NADP(+) = a 3-oxoacyl-[ACP] + NADPH + H(+) [RHEA:17397]
  a fatty acyl-[ACP] + malonyl-[ACP] + H(+) = a 3-oxoacyl-[ACP] + holo-[ACP] + CO2 [RHEA:22836]
  decanoyl-[ACP] + malonyl-[ACP] + H(+) = 3-oxododecanoyl-[ACP] + holo-[ACP] + CO2 [RHEA:41868]
  dodecanoyl-[ACP] + malonyl-[ACP] + H(+) = 3-oxotetradecanoyl-[ACP] + holo-[ACP] + CO2 [RHEA:41884]
  tetradecanoyl-[ACP] + malonyl-[ACP] + H(+) = 3-oxohexadecanoyl-[ACP] + holo-[ACP] + CO2 [RHEA:41900]
  octanoyl-[ACP] + malonyl-[ACP] + H(+) = 3-oxodecanoyl-[ACP] + holo-[ACP] + CO2 [RHEA:41852]
  hexanoyl-[ACP] + malonyl-[ACP] + H(+) = 3-oxooctanoyl-[ACP] + holo-[ACP] + CO2 [RHEA:41836]
  butanoyl-[ACP] + malonyl-[ACP] + H(+) = 3-oxohexanoyl-[ACP] + holo-[ACP] + CO2 [RHEA:41820]
  a 2,3-saturated acyl-[ACP] + NADP(+) = a (2E)-enoyl-[ACP] + NADPH + H(+) [RHEA:22564]
  (3R)-hydroxyhexadecanoyl-[ACP] = (2E)-hexadecenoyl-[ACP] + H2O [RHEA:41908]
  3-oxohexanoyl-[ACP] + NADPH + H(+) = (3R)-hydroxyhexanoyl-[ACP] + NADP(+) [RHEA:41824]
  hexadecanoyl-[ACP] + malonyl-[ACP] + H(+) = 3-oxooctadecanoyl-[ACP] + holo-[ACP] + CO2 [RHEA:41916]
  3-oxohexadecanoyl-[ACP] + NADPH + H(+) = (3R)-hydroxyhexadecanoyl-[ACP] + NADP(+) [RHEA:41904]
  (3R)-hydroxybutanoyl-[ACP] = (2E)-butenoyl-[ACP] + H2O [RHEA:41808]
  (3R)-hydroxyhexanoyl-[ACP] = (2E)-hexenoyl-[ACP] + H2O [RHEA:41828]
  3-oxodecanoyl-[ACP] + NADPH + H(+) = (3R)-hydroxydecanoyl-[ACP] + NADP(+) [RHEA:41856]
  (3R)-hydroxytetradecanoyl-[ACP] = (2E)-tetradecenoyl-[ACP] + H2O [RHEA:41892]
  (3R)-hydroxydodecanoyl-[ACP] = (2E)-dodecenoyl-[ACP] + H2O [RHEA:41876]
  (3R)-hydroxyoctanoyl-[ACP] = (2E)-octenoyl-[ACP] + H2O [RHEA:41844]
  3-oxooctanoyl-[ACP] + NADPH + H(+) = (3R)-hydroxyoctanoyl-[ACP] + NADP(+) [RHEA:41840]
  (2E)-butenoyl-[ACP] + NADPH + H(+) = butanoyl-[ACP] + NADP(+) [RHEA:41812]
  3-oxobutanoyl-[ACP] + NADPH + H(+) = (3R)-hydroxybutanoyl-[ACP] + NADP(+) [RHEA:41804]
  tetradecanoyl-[ACP] + H2O = tetradecanoate + holo-[ACP] + H(+) [RHEA:30123]
  (2E)-hexenoyl-[ACP] + NADPH + H(+) = hexanoyl-[ACP] + NADP(+) [RHEA:41832]
  (2E)-hexadecenoyl-[ACP] + NADPH + H(+) = hexadecanoyl-[ACP] + NADP(+) [RHEA:41912]
  holo-[ACP] + acetyl-CoA = acetyl-[ACP] + CoA [RHEA:41788]
  hexadecanoyl-[ACP] + H2O = hexadecanoate + holo-[ACP] + H(+) [RHEA:41932]
  (2E)-octadecenoyl-[ACP] + NADPH + H(+) = octadecanoyl-[ACP] + NADP(+) [RHEA:41928]
  acetyl-[ACP] + malonyl-[ACP] + H(+) = 3-oxobutanoyl-[ACP] + holo-[ACP] + CO2 [RHEA:41800]
  3-oxotetradecanoyl-[ACP] + NADPH + H(+) = (3R)-hydroxytetradecanoyl-[ACP] + NADP(+) [RHEA:41888]
  (2E)-tetradecenoyl-[ACP] + NADPH + H(+) = tetradecanoyl-[ACP] + NADP(+) [RHEA:41896]
  (2E)-decenoyl-[ACP] + NADPH + H(+) = decanoyl-[ACP] + NADP(+) [RHEA:41864]
  (2E)-dodecenoyl-[ACP] + NADPH + H(+) = dodecanoyl-[ACP] + NADP(+) [RHEA:41880]
  3-oxooctadecanoyl-[ACP] + NADPH + H(+) = (3R)-hydroxyoctadecanoyl-[ACP] + NADP(+) [RHEA:41920]
  3-oxododecanoyl-[ACP] + NADPH + H(+) = (3R)-hydroxydodecanoyl-[ACP] + NADP(+) [RHEA:41872]
  (2E)-octenoyl-[ACP] + NADPH + H(+) = octanoyl-[ACP] + NADP(+) [RHEA:41848]
  (3R)-hydroxyoctadecanoyl-[ACP] = (2E)-octadecenoyl-[ACP] + H2O [RHEA:41924]
Member: 3-hydroxyacyl-[acyl-carrier-protein] dehydratase (EC 4.2.1.59); 3-oxoacyl-[acyl-carrier-protein] reductase (EC 1.1.1.100); beta-ketoacyl-[acyl-carrier-protein] synthase I (EC 2.3.1.41); enoyl-[acyl-carrier-protein] reductase (NADPH, Re-specific) (EC 1.3.1.39); enoyl-[acyl-carrier-protein] reductase (EC 1.3.1.104); oleoyl-[acyl-carrier-protein] hydrolase (EC 3.1.2.14); [acyl-carrier-protein] S-acetyltransferase (EC 2.3.1.38). Genes: KP79_PYT06208 (A0A210QG95)
  a (3R)-hydroxyacyl-[ACP] = a (2E)-enoyl-[ACP] + H2O [RHEA:13097]
  (3R)-hydroxydecanoyl-[ACP] = (2E)-decenoyl-[ACP] + H2O [RHEA:41860]
  a (3R)-hydroxyacyl-[ACP] + NADP(+) = a 3-oxoacyl-[ACP] + NADPH + H(+) [RHEA:17397]
  a fatty acyl-[ACP] + malonyl-[ACP] + H(+) = a 3-oxoacyl-[ACP] + holo-[ACP] + CO2 [RHEA:22836]
  dodecanoyl-[ACP] + malonyl-[ACP] + H(+) = 3-oxotetradecanoyl-[ACP] + holo-[ACP] + CO2 [RHEA:41884]
  octanoyl-[ACP] + malonyl-[ACP] + H(+) = 3-oxodecanoyl-[ACP] + holo-[ACP] + CO2 [RHEA:41852]
  tetradecanoyl-[ACP] + malonyl-[ACP] + H(+) = 3-oxohexadecanoyl-[ACP] + holo-[ACP] + CO2 [RHEA:41900]
  decanoyl-[ACP] + malonyl-[ACP] + H(+) = 3-oxododecanoyl-[ACP] + holo-[ACP] + CO2 [RHEA:41868]
  hexanoyl-[ACP] + malonyl-[ACP] + H(+) = 3-oxooctanoyl-[ACP] + holo-[ACP] + CO2 [RHEA:41836]
  butanoyl-[ACP] + malonyl-[ACP] + H(+) = 3-oxohexanoyl-[ACP] + holo-[ACP] + CO2 [RHEA:41820]
  a 2,3-saturated acyl-[ACP] + NADP(+) = a (2E)-enoyl-[ACP] + NADPH + H(+) [RHEA:22564]
  (3R)-hydroxyhexadecanoyl-[ACP] = (2E)-hexadecenoyl-[ACP] + H2O [RHEA:41908]
  (3R)-hydroxydodecanoyl-[ACP] = (2E)-dodecenoyl-[ACP] + H2O [RHEA:41876]
  3-oxobutanoyl-[ACP] + NADPH + H(+) = (3R)-hydroxybutanoyl-[ACP] + NADP(+) [RHEA:41804]
  3-oxohexadecanoyl-[ACP] + NADPH + H(+) = (3R)-hydroxyhexadecanoyl-[ACP] + NADP(+) [RHEA:41904]
  (2E)-butenoyl-[ACP] + NADPH + H(+) = butanoyl-[ACP] + NADP(+) [RHEA:41812]
  (3R)-hydroxytetradecanoyl-[ACP] = (2E)-tetradecenoyl-[ACP] + H2O [RHEA:41892]
  3-oxooctanoyl-[ACP] + NADPH + H(+) = (3R)-hydroxyoctanoyl-[ACP] + NADP(+) [RHEA:41840]
  (3R)-hydroxyhexanoyl-[ACP] = (2E)-hexenoyl-[ACP] + H2O [RHEA:41828]
  3-oxodecanoyl-[ACP] + NADPH + H(+) = (3R)-hydroxydecanoyl-[ACP] + NADP(+) [RHEA:41856]
  3-oxohexanoyl-[ACP] + NADPH + H(+) = (3R)-hydroxyhexanoyl-[ACP] + NADP(+) [RHEA:41824]
  hexadecanoyl-[ACP] + malonyl-[ACP] + H(+) = 3-oxooctadecanoyl-[ACP] + holo-[ACP] + CO2 [RHEA:41916]
  (3R)-hydroxyoctanoyl-[ACP] = (2E)-octenoyl-[ACP] + H2O [RHEA:41844]
  (3R)-hydroxybutanoyl-[ACP] = (2E)-butenoyl-[ACP] + H2O [RHEA:41808]
  acetyl-[ACP] + malonyl-[ACP] + H(+) = 3-oxobutanoyl-[ACP] + holo-[ACP] + CO2 [RHEA:41800]
  3-oxotetradecanoyl-[ACP] + NADPH + H(+) = (3R)-hydroxytetradecanoyl-[ACP] + NADP(+) [RHEA:41888]
  (2E)-decenoyl-[ACP] + NADPH + H(+) = decanoyl-[ACP] + NADP(+) [RHEA:41864]
  (2E)-dodecenoyl-[ACP] + NADPH + H(+) = dodecanoyl-[ACP] + NADP(+) [RHEA:41880]
  (2E)-octadecenoyl-[ACP] + NADPH + H(+) = octadecanoyl-[ACP] + NADP(+) [RHEA:41928]
  (2E)-octenoyl-[ACP] + NADPH + H(+) = octanoyl-[ACP] + NADP(+) [RHEA:41848]
  (3R)-hydroxyoctadecanoyl-[ACP] = (2E)-octadecenoyl-[ACP] + H2O [RHEA:41924]
  3-oxododecanoyl-[ACP] + NADPH + H(+) = (3R)-hydroxydodecanoyl-[ACP] + NADP(+) [RHEA:41872]
  (2E)-tetradecenoyl-[ACP] + NADPH + H(+) = tetradecanoyl-[ACP] + NADP(+) [RHEA:41896]
  tetradecanoyl-[ACP] + H2O = tetradecanoate + holo-[ACP] + H(+) [RHEA:30123]
  3-oxooctadecanoyl-[ACP] + NADPH + H(+) = (3R)-hydroxyoctadecanoyl-[ACP] + NADP(+) [RHEA:41920]
  (2E)-hexenoyl-[ACP] + NADPH + H(+) = hexanoyl-[ACP] + NADP(+) [RHEA:41832]
  (2E)-hexadecenoyl-[ACP] + NADPH + H(+) = hexadecanoyl-[ACP] + NADP(+) [RHEA:41912]
  holo-[ACP] + acetyl-CoA = acetyl-[ACP] + CoA [RHEA:41788]
  hexadecanoyl-[ACP] + H2O = hexadecanoate + holo-[ACP] + H(+) [RHEA:41932]
Member: very-long-chain (3R)-3-hydroxyacyl-CoA dehydratase (EC 4.2.1.134). Genes: KP79_PYT24035 (A0A210Q7K2), KP79_PYT15212 (A0A210QZC0)
  a very-long-chain (3R)-3-hydroxyacyl-CoA = a very-long-chain (2E)-enoyl-CoA + H2O [RHEA:45812]
Other members. Genes: KP79_PYT18582 (A0A210PYV1), KP79_PYT18571 (A0A210Q3X5), KP79_PYT18183 (A0A210QPZ2), KP79_PYT18638 (A0A210R1B5)

Pathway: fatty acid biosynthesis (lipid metabolism) in Mizuhopecten yessoensis.
